Predicted complex GADL1-OR7A5-SLC25A42
Organism: Homo sapiens
Complex Portal accession: CPX-20453

Components:
- OR7A5 (Olfactory receptor 7A5, UniProt Q15622)
- GADL1 (Acidic amino acid decarboxylase GADL1, UniProt Q6ZQY3)
- SLC25A42 (Mitochondrial coenzyme A transporter SLC25A42, UniProt Q86VD7)

hu.MAP: huMAP3_11601.1
Evidence: machine learning method evidence used in automatic assertion (ECO:0008004)